Target: A6K3U8
Organism: Rattus norvegicus (translated from human by orthology)
Evidence: text mining, prediction, high-throughput screens or automatic expansion of pathway diagrams; not curated as such by hand
Identifier: A6K3U8

Text-mined or predicted regulation:
Hnf4a induces transcription of A6K3U8 [ExTRI, PAZAR, DoRothEA confidence D; PMID 21274867]
Transcription factors without a cited paper, each regulates transcription of A6K3U8: Fos, Foxa1, Gata2 [PAZAR, DoRothEA confidence D]